Organism: Medicago truncatula
Source: MapMan bin assignment (PLAZA 5.0)

Genes assigned to this bin (2):
- Medtr7g074620
- Medtr8g101470

MapMan bin: Lipid metabolism > glycerolipid biosynthesis > phosphatidylethanolamine > CDP-ethanolamine pathway > CTP:phosphorylethanolamine cytidylyltransferase
Identifier: 5.2.4.1.3
Parent bin: Lipid metabolism > glycerolipid biosynthesis > phosphatidylethanolamine > CDP-ethanolamine pathway
